Photosynthesis > photophosphorylation > ATP synthase complex > assembly > assembly factor (BFA3)
Solanum tuberosum, MapMan bin assignment (PLAZA 5.0)

Identifier: 1.1.9.3.3
Parent bin: Photosynthesis > photophosphorylation > ATP synthase complex > assembly

Genes assigned to this bin (1):
- LOC102583684 (uncharacterized LOC102583684)
